MapMan bin: External stimuli response > temperature > heat response > monogalactosyldiacylglycerol lipase (HIL1)
Species: Davidia involucrata
Database: MapMan bin assignment (PLAZA 5.0)
Identifier: 26.4.2.2
Parent bin: External stimuli response > temperature > heat response

Genes assigned to this bin (1):
- Dinv27138
